A KEGG organism pathway
Organism: Methanococcus voltae (Prokaryotes > Archaea > Methanobacteriota > Methanococcus)
Genes are placed on KEGG's reference pathway by orthology. The organism may not use every step.

Genes:
- Mvol_0867: DNA-(apurinic or apyrimidinic site) lyase [K10773; EC 3.2.2.-, 4.2.99.18]
- Mvol_1316: proliferating cell nuclear antigen PcnA [K04802]
- Mvol_0891: flap structure-specific endonuclease [K04799; EC 3.1.-.-]
- Mvol_0356: exodeoxyribonuclease III Xth [K01142; EC 3.1.11.2]
- Mvol_1279: Xylose isomerase domain protein TIM barrel [K01151; EC 3.1.21.2]
- Mvol_0931: phosphoesterase DHHA1 [K07462; EC 3.1.-.-]
- Mvol_1284: phosphoesterase RecJ domain protein [K07462; EC 3.1.-.-]

The pathway described above: Base excision repair - Methanococcus voltae
KEGG pathway mvo03410
Class: Genetic Information Processing > Replication and repair
